A KEGG organism pathway
Organism: Thermus thermophilus HB27 (Prokaryotes > Bacteria > Deinococcota > Thermus)
Derived from the reference map by orthology, which does not show that the pathway is active here.

## Reaction sequence 1 (genes listed for only part of it)
1) Malonyl-[acyl-carrier protein] => Malonyl-[acp] methyl ester. Reaction R09543. No gene is listed for this step.
2) Malonyl-[acp] methyl ester => 3-Ketoglutaryl-[acp] methyl ester. Malonyl-[acp] methyl ester + Malonyl-[acyl-carrier protein] <=> 3-Ketoglutaryl-[acp] methyl ester + CO2 + Acyl-carrier protein (R10115, EC 2.3.1.179). Catalysed by 3-oxoacyl-[acyl-carrier-protein] synthase II: TT_C0045.
3) 3-Ketoglutaryl-[acp] methyl ester => 3-Hydroxyglutaryl-[acp] methyl ester. 3-Ketoglutaryl-[acp] methyl ester + NADPH + H+ <=> 3-Hydroxyglutaryl-[acp] methyl ester + NADP+ (R10116, EC 1.1.1.100). Catalysed by 3-oxoacyl-[acyl-carrier protein] reductase: TT_C0047, TT_C0092, TT_C0394.
4) 3-Hydroxyglutaryl-[acp] methyl ester => Enoylglutaryl-[acp] methyl ester. 3-Hydroxyglutaryl-[acp] methyl ester <=> Enoylglutaryl-[acp] methyl ester + H2O (R10117, EC 4.2.1.59). Catalysed by 3-hydroxyacyl-[acyl-carrier-protein] dehydratase: TT_C1463.
5) Enoylglutaryl-[acp] methyl ester => Glutaryl-[acp] methyl ester. Enoylglutaryl-[acp] methyl ester + NADPH + H+ <=> Glutaryl-[acp] methyl ester + NADP+ (R10118, EC 1.3.1.10). Catalysed by enoyl-[acyl-carrier protein] reductase I: fabL (TT_C1678).
6) Glutaryl-[acp] methyl ester => 3-Ketopimeloyl-[acp] methyl ester. Glutaryl-[acp] methyl ester + Malonyl-[acyl-carrier protein] <=> 3-Ketopimeloyl-[acp] methyl ester + CO2 + Acyl-carrier protein (R10119, EC 2.3.1.179). Catalysed by 3-oxoacyl-[acyl-carrier-protein] synthase II: TT_C0045.
7) 3-Ketopimeloyl-[acp] methyl ester => 3-Hydroxypimeloyl-[acp] methyl ester. 3-Ketopimeloyl-[acp] methyl ester + NADPH + H+ <=> 3-Hydroxypimeloyl-[acp] methyl ester + NADP+ (R10120, EC 1.1.1.100). Catalysed by 3-oxoacyl-[acyl-carrier protein] reductase: TT_C0047, TT_C0092, TT_C0394.
8) 3-Hydroxypimeloyl-[acp] methyl ester => Enoylpimeloyl-[acp] methyl ester. 3-Hydroxypimeloyl-[acp] methyl ester <=> Enoylpimeloyl-[acp] methyl ester + H2O (R10121, EC 4.2.1.59). Catalysed by 3-hydroxyacyl-[acyl-carrier-protein] dehydratase: TT_C1463.
9) Enoylpimeloyl-[acp] methyl ester => Pimeloyl-[acyl-carrier protein] methyl ester. Enoylpimeloyl-[acp] methyl ester + NADPH + H+ <=> Pimeloyl-[acyl-carrier protein] methyl ester + NADP+ (R10122, EC 1.3.1.10). Catalysed by enoyl-[acyl-carrier protein] reductase I: fabL.
10) Pimeloyl-[acyl-carrier protein] methyl ester => Pimeloyl-[acyl-carrier protein]. Reaction R09725. No gene is listed for this step.

## Further reactions
- Dethiobiotin => Biotin. Dethiobiotin + Sulfur donor + 2 S-Adenosyl-L-methionine + 2 e- + 2 H+ <=> Biotin + 2 L-Methionine + 2 5'-Deoxyadenosine (R01078, EC 2.8.1.6). Catalysed by biotin synthase: TT_C0242.
- Biotin => Biotinyl-5'-AMP. ATP + Biotin <=> Diphosphate + Biotinyl-5'-AMP (R01074, EC 6.3.4.15). Catalysed by BirA family transcriptional regulator, biotin operon repressor / biotin---[acetyl-CoA-carboxylase] ligase: TT_C1761.
- Biotinyl-5'-AMP => Holo-[carboxylase]. Biotinyl-5'-AMP + Apo-[carboxylase] <=> AMP + Holo-[carboxylase] (R05145, EC 6.3.4.15). Catalysed by BirA family transcriptional regulator, biotin operon repressor / biotin---[acetyl-CoA-carboxylase] ligase: TT_C1761.

The pathway described above: Biotin metabolism - Thermus thermophilus HB27
KEGG pathway tth00780
Class: Metabolism > Metabolism of cofactors and vitamins

Biotin (vitamin H or vitamin B7) is the essential cofactor of biotin-dependent carboxylases, such as pyruvate carboxylase and acetyl-CoA carboxylase. Mammals cannot synthesize biotin, while in bacteria, fungi, and plants it is synthesized from pimelate thioester through different pathways. In E. coli and many organisms, pimelate thioester is derived from malonyl-ACP. The pathway starts with the methylation to malonyl-ACP methyl ester, followed by the fatty acid chain elongation cycle to form pimeloyl-ACP methyl ester, which is then demethylated to form pimeloyl-ACP. Pimeloyl-ACP is converted to biotin through the final four steps in the biotin bicyclic ring assembly, which are conserved among biotin-producing organisms. In B. subtilis, biotin is derived from pimeloyl-ACP formed by oxidative cleavage of long-chain acyl-ACPs. Some bacteria synthesize biotin from pimeloyl-CoA derived from pimelate. Biotin is covalently attached to biotin-dependent carboxylase by biotin protein ligase, also known as holocarboxylase synthase in mammals, to form an active holocarboxylase. After degradation of the biotinylated carboxylase into biocytin, it is further degraded by biotinidase to release free biotin, which is recycled in holocarboxylase synthesis. Biotin is catabolized by beta-oxidation of the valeric acid side chain or oxidation of sulfur in the heterocyclic ring.
